Protoporphyrin-IX biosynthesis in Legionella brunensis

Class: Porphyrin-containing compound metabolism. Proteins placed by automatic annotation (unreviewed entries).

Sub-pathway: 5-aminolevulinate from L-glutamyl-tRNA(Glu)
Step 1 of 2: glutamyl-tRNA reductase (EC 1.2.1.70). Genes: hemA (Lbru_0017, A0A0W0SUZ7)
  (S)-4-amino-5-oxopentanoate + tRNA(Glu) + NADP(+) = L-glutamyl-tRNA(Glu) + NADPH + H(+) [RHEA:12344]
Step 2 of 2: glutamate-1-semialdehyde 2,1-aminomutase (EC 5.4.3.8). Genes: hemL (Lbru_0679, A0A0W0STN0)
  (S)-4-amino-5-oxopentanoate = 5-aminolevulinate [RHEA:14265]

Sub-pathway: coproporphyrinogen-III from 5-aminolevulinate
Step 1 of 4: porphobilinogen synthase (EC 4.2.1.24). Genes: hemB (Lbru_0369, A0A0W0ST47)
  2 5-aminolevulinate = porphobilinogen + 2 H2O + H(+) [RHEA:24064]
Step 2 of 4: hydroxymethylbilane synthase (EC 2.5.1.61). Genes: hemC (Lbru_0904, A0A0W0SP80)
  4 porphobilinogen + H2O = hydroxymethylbilane + 4 NH4(+) [RHEA:13185]
Step 3 of 4: uroporphyrinogen-III synthase (EC 4.2.1.75). Genes: hemD (Lbru_0903, A0A0W0SP90)
  hydroxymethylbilane = uroporphyrinogen III + H2O [RHEA:18965]
Step 4 of 4: uroporphyrinogen decarboxylase (EC 4.1.1.37). Genes: hemE (Lbru_3183, A0A0W0S1M9)
  uroporphyrinogen III + 4 H(+) = coproporphyrinogen III + 4 CO2 [RHEA:19865]

Sub-pathway: protoporphyrinogen-IX from coproporphyrinogen-III (O2 route)
Step 1 of 1: coproporphyrinogen oxidase (EC 1.3.3.3). Genes: hemF (Lbru_2254, A0A0W0S3R4)
  coproporphyrinogen III + O2 + 2 H(+) = protoporphyrinogen IX + 2 CO2 + 2 H2O [RHEA:18257]

Sub-pathway: protoporphyrin-IX from protoporphyrinogen-IX
Step 1 of 1. Genes: Lbru_0677 (A0A0W0STQ0)
  protoporphyrinogen IX + 3 A = protoporphyrin IX + 3 AH2 [RHEA:62000]
